Organism: Nocardiopsis flavescens. Proteins placed by automatic annotation (unreviewed entries).

Sub-pathway: ppGpp from GTP
Step 1 of 2: GTP diphosphokinase (EC 2.7.6.5). Genes: SAMN05421803_102364 (A0A1M6EQ13)
  GTP + ATP = guanosine 3'-diphosphate 5'-triphosphate + AMP [RHEA:22088]

Pathway: ppGpp biosynthesis (purine metabolism) in Nocardiopsis flavescens.
